Carbohydrate metabolism > oligosaccharide metabolism > raffinose alpha-galactosidase
Cucumis sativus L., MapMan bin assignment (PLAZA 5.0)

Identifier: 3.4.4
Parent bin: Carbohydrate metabolism > oligosaccharide metabolism

Genes assigned to this bin (1):
- CsaV3_4G011820
